L-leucine biosynthesis in Prevotella communis

Class: Amino-acid biosynthesis. Proteins placed by automatic annotation (unreviewed entries).

Sub-pathway: L-leucine from 3-methyl-2-oxobutanoate
Step 1 of 4: 2-isopropylmalate synthase (EC 2.3.3.13). Genes: leuA (SAMN04487901_1057, A0A1G7UX92)
  3-methyl-2-oxobutanoate + acetyl-CoA + H2O = (2S)-2-isopropylmalate + CoA + H(+) [RHEA:21524]
Step 2 of 4: 3-isopropylmalate dehydratase (EC 4.2.1.33). Genes: SAMN04487901_1055 (A0A1G7UXX1), SAMN04487901_1056 (A0A1G7UZK6)
  (2R,3S)-3-isopropylmalate = (2S)-2-isopropylmalate [RHEA:32287]
Step 3 of 4: 3-isopropylmalate dehydrogenase (EC 1.1.1.85). Genes: leuB (SAMN04487901_1053, A0A1G7UZD1)
  (2R,3S)-3-isopropylmalate + NAD(+) = 4-methyl-2-oxopentanoate + CO2 + NADH [RHEA:32271]
Step 4 of 4: branched-chain-amino-acid transaminase (EC 2.6.1.42). Genes: SAMN04487901_108112 (A0A1G7WNI5)
  L-leucine + 2-oxoglutarate = 4-methyl-2-oxopentanoate + L-glutamate [RHEA:18321]
  L-isoleucine + 2-oxoglutarate = (S)-3-methyl-2-oxopentanoate + L-glutamate [RHEA:24801]
  L-valine + 2-oxoglutarate = 3-methyl-2-oxobutanoate + L-glutamate [RHEA:24813]
